Organism: Allium sativum
Source: MapMan bin assignment (PLAZA 5.0)

Reader protein (8):
Asa0G00844, Asa2G05577, Asa4G05067, Asa5G01917, Asa6G01573, Asa6G05052, Asa6G05059, Asa8G03096

Ribonuclease (5):
Asa0G04230, Asa5G00156, Asa6G03009, Asa6G03011, Asa7G02631

Type-1A topoisomerase (1):
Asa2G06176

Plastidial hybrid helicase (1):
Asa6G02834

MapMan bin: RNA biosynthesis > RNA polymerase II-dependent transcription > transcription termination > R-loop removal
Identifier: 15.3.6.2
Parent bin: RNA biosynthesis > RNA polymerase II-dependent transcription > transcription termination
Child terms with annotated genes: RNA biosynthesis > RNA polymerase II-dependent transcription > transcription termination > R-loop removal > R-loop reader protein (ALBA1/2) (8); RNA biosynthesis > RNA polymerase II-dependent transcription > transcription termination > R-loop removal > ribonuclease (RNH1) (5); RNA biosynthesis > RNA polymerase II-dependent transcription > transcription termination > R-loop removal > type-1A topoisomerase (TOP3b) (1); RNA biosynthesis > RNA polymerase II-dependent transcription > transcription termination > R-loop removal > plastidial DNA:RNA hybrid helicase (RHON1) (1)
